# Glycerophospholipid metabolism - Ignicoccus hospitalis
KEGG pathway iho00564
Organism: Ignicoccus hospitalis (Prokaryotes > Archaea > Thermoproteota > Ignicoccus)
The steps and any description are KEGG's general ones. This genome's genes are matched to them by orthology.
Class: Metabolism > Lipid metabolism

Reactions
* sn-Glycero-3-phosphocholine => sn-Glycerol 3-phosphate + Choline. sn-Glycero-3-phosphocholine + H2O <=> Choline + sn-Glycerol 3-phosphate (R01030, EC 3.1.4.46). Catalysed by glycerophosphoryl diester phosphodiesterase: Igni_1191.
* Glycerone phosphate => sn-Glycerol 1-phosphate. sn-Glycerol 1-phosphate + NAD+ <=> Glycerone phosphate + NADH + H+ (R05679, EC 1.1.1.261). Catalysed by glycerol-1-phosphate dehydrogenase [NAD(P)+]: Igni_1174.
* sn-Glycerol 1-phosphate => 3-(O-Geranylgeranyl)-sn-glycerol 1-phosphate. Geranylgeranyl diphosphate + sn-Glycerol 1-phosphate <=> Diphosphate + 3-(O-Geranylgeranyl)-sn-glycerol 1-phosphate (R04158, EC 2.5.1.41). Catalysed by phosphoglycerol geranylgeranyltransferase: Igni_0425.
* 3-(O-Geranylgeranyl)-sn-glycerol 1-phosphate => 2,3-Bis-(O-geranylgeranyl)-sn-glycerol 1-phosphate. Geranylgeranyl diphosphate + 3-(O-Geranylgeranyl)-sn-glycerol 1-phosphate <=> Diphosphate + 2,3-Bis-(O-geranylgeranyl)-sn-glycerol 1-phosphate (R04520, EC 2.5.1.42). Catalysed by geranylgeranylglycerol-phosphate geranylgeranyltransferase: Igni_0416.
* 2,3-Bis-(O-geranylgeranyl)-sn-glycerol 1-phosphate => CDP-2,3-bis-(O-geranylgeranyl)-sn-glycerol. CTP + 2,3-Bis-(O-geranylgeranyl)-sn-glycerol 1-phosphate <=> Diphosphate + CDP-2,3-bis-(O-geranylgeranyl)-sn-glycerol (R08966, EC 2.7.7.67). Catalysed by CDP-2,3-bis-(O-geranylgeranyl)-sn-glycerol synthase: Igni_0763.
* Glycerone phosphate => sn-Glycerol 1-phosphate. sn-Glycerol 1-phosphate + NADP+ <=> Glycerone phosphate + NADPH + H+ (R05680, EC 1.1.1.261). Catalysed by glycerol-1-phosphate dehydrogenase [NAD(P)+]: Igni_1174.
* sn-Glycero-3-phosphoethanolamine => Ethanolamine + sn-Glycerol 3-phosphate. sn-Glycero-3-phosphoethanolamine + H2O <=> Ethanolamine + sn-Glycerol 3-phosphate (R01470, EC 3.1.4.46). Catalysed by glycerophosphoryl diester phosphodiesterase: Igni_1191.
